Propanoyl-CoA degradation in Sinorhizobium meliloti 1021

Class: Metabolic intermediate metabolism. Proteins placed by automatic annotation (unreviewed entries).

Sub-pathway: succinyl-CoA from propanoyl-CoA
Step 1 of 3: propionyl-CoA carboxylase (EC 6.4.1.3). Genes: pccA (SM_b20756, Q92TQ2)
  propanoyl-CoA + hydrogencarbonate + ATP = (S)-methylmalonyl-CoA + ADP + phosphate + H(+) [RHEA:23720]
